KBase model GCF_000204925.1: Phenylalanine, tyrosine and tryptophan biosynthesis
Organism: Metallosphaera cuprina Ar-4
18 reactions and 15 genes.
The model file names no subsystems; reactions are grouped by the subsystem or pathway that their identifiers have in BiGG, VMH, KEGG or MetaCyc, so a group may be only a fragment of its pathway.

1. ATP:shikimate 3-phosphotransferase, EC 2.7.1.71
   ATP + Shikimate ⇌ ADP + H+ + 3-phosphoshikimate  (cytosol)
   Genes: MCUP_RS02110

2. Phosphoenolpyruvate:3-phosphoshikimate 5-O-(1-carboxyvinyl)-transferase, EC 2.5.1.19
   Phosphoenolpyruvate + 3-phosphoshikimate ⇌ Phosphate + 5-O--1-Carboxyvinyl-3-phosphoshikimate  (cytosol)
   Genes: MCUP_RS02115

3. 5-O-(1-Carboxyvinyl)-3-phosphoshikimate phosphate-lyase (chorismate-forming), EC 4.2.3.5
   5-O--1-Carboxyvinyl-3-phosphoshikimate → Phosphate + Chorismate  (cytosol)
   Genes: aroC [MCUP_RS02105]

4. Chorismate pyruvate-lyase (amino-accepting), EC 4.1.3.27
   L-Glutamine + Chorismate → Pyruvate + L-Glutamate + H+ + Anthranilate  (cytosol)
   Genes: MCUP_RS02765 and MCUP_RS02770

5. N-(5-Phospho-D-ribosyl)anthranilate:pyrophosphate phosphoribosyl-transferase, EC 2.4.2.18
   Anthranilate + PRPP → PPi + H+ + N-5-phosphoribosyl-anthranilate  (cytosol)
   Genes: trpD [MCUP_RS02755]

6. N-(5-Phospho-beta-D-ribosyl)anthranilate ketol-isomerase, EC 5.3.1.24
   N-5-phosphoribosyl-anthranilate ⇌ 1-(2-carboxyphenylamino)-1-deoxyribulose 5-phosphate  (cytosol)
   Genes: MCUP_RS02760

7. 1-(2-Carboxyphenylamino)-1-deoxy-D-ribulose-5-phosphate carboxy-lyase(cyclizing), EC 4.1.1.48
   H+ + 1-(2-carboxyphenylamino)-1-deoxyribulose 5-phosphate → H2O + CO2 + Indoleglycerol phosphate  (cytosol)
   Genes: trpC [MCUP_RS02775]

8. (1S,2R)-1-C-(indol-3-yl)glycerol 3-phosphate D-glyceraldehyde-3-phosphate-lyase, EC 4.1.2.8, 4.2.1.20
   Indoleglycerol phosphate ⇌ Glyceraldehyde3-phosphate + indol  (cytosol)
   Genes: trpA [MCUP_RS02750] and MCUP_RS02745

9. L-serine hydro-lyase (adding indole; L-tryptophan-forming), EC 4.2.1.122, 4.2.1.20
   L-Serine + indol → H2O + L-Tryptophan  (cytosol)
   Genes: trpA [MCUP_RS02750] and MCUP_RS02745

10. chorismate pyruvate-lyase (amino-accepting; anthranilate-forming), EC 4.1.3.27
   NH3 + Chorismate → H2O + Pyruvate + H+ + Anthranilate  (cytosol)
   Genes: MCUP_RS02765 and MCUP_RS02770

11. Chorismate pyruvatemutase, EC 5.4.99.5
   Chorismate → Prephenate  (cytosol)

12. Prephenate:NAD+ oxidoreductase(decarboxylating), EC 1.3.1.12
   NAD + Prephenate → NADH + CO2 + p-hydroxyphenylpyruvate  (cytosol)
   Genes: MCUP_RS02085

13. Prephenate:NADP+ oxidoreductase(decarboxylating), EC 1.3.1.13
   NADP + Prephenate → NADPH + CO2 + p-hydroxyphenylpyruvate  (cytosol)
   Genes: MCUP_RS02085

14. prephenate hydro-lyase (decarboxylating; phenylpyruvate-forming), EC 4.2.1.51, 4.2.1.91
   H+ + Prephenate → H2O + CO2 + Phenylpyruvate  (cytosol)
   Genes: MCUP_RS00065

15. Shikimate:NADP+ 3-oxidoreductase, EC 1.1.1.25, 1.1.1.282
   NADP + Shikimate ⇌ NADPH + H+ + 3-Dehydroshikimate  (cytosol)
   Genes: MCUP_RS02100

16. Phosphoenolpyruvate:D-erythrose-4-phosphate C-(1-carboxyvinyl)transferase (phosphate hydrolysing, 2-carboxy-2-oxoethyl-forming), EC 2.5.1.54, 4.1.2.15
   H2O + Phosphoenolpyruvate + D-Erythrose4-phosphate → Phosphate + DAHP  (cytosol)
   Genes: aroF [MCUP_RS02090]

17. 2-Dehydro-3-deoxy-D-arabino-heptonate 7-phosphate phosphate-lyase (cyclyzing), EC 4.2.3.4
   DAHP → Phosphate + 5-Dehydroquinate  (cytosol)
   Genes: aroB [MCUP_RS02095]

18. 3-Dehydroquinate hydro-lyase, EC 4.2.1.10
   5-Dehydroquinate → H2O + 3-Dehydroshikimate  (cytosol)

Genes: trpA, MCUP_RS02745, MCUP_RS02110, MCUP_RS02085, aroB, MCUP_RS02765, MCUP_RS02770, MCUP_RS02100, MCUP_RS00065, aroC, MCUP_RS02760, trpD, MCUP_RS02115, aroF, trpC